# DNA damage response > homologous recombination repair (HR) > BRCC DNA-damage response complex > component NBA1

Organism: Triticum turgidum
Source: MapMan bin assignment (PLAZA 5.0)

Genes assigned to this bin (1):
- TRITD4Av1G230610

Identifier: 14.3.2.5
Parent bin: DNA damage response > homologous recombination repair (HR) > BRCC DNA-damage response complex
